GMP biosynthesis via salvage pathway in Ancylobacter tetraedralis

Class: Purine metabolism. Proteins placed by automatic annotation (unreviewed entries).

Sub-pathway: GMP from guanine
Step 1 of 1: hypoxanthine phosphoribosyltransferase (EC 2.4.2.8); xanthine phosphoribosyltransferase (EC 2.4.2.22). Genes: gpt (FHS55_002015, A0A839Z8Z9)
  GMP + diphosphate = guanine + 5-phospho-alpha-D-ribose 1-diphosphate [RHEA:25424]
  IMP + diphosphate = hypoxanthine + 5-phospho-alpha-D-ribose 1-diphosphate [RHEA:17973]
  XMP + diphosphate = xanthine + 5-phospho-alpha-D-ribose 1-diphosphate [RHEA:10800]
